2-carboxy-1,4-naphthoquinol biosynthesis

Organism: Cucumis sativus
Source: CucumberCyc enzyme list, placed on PMN pathways by enzyme name (computationally predicted pathway/genome database)

Reaction steps:
1. chorismate => isochorismate (EC 5.4.4.2; ISOCHORSYN-RXN)
   enzyme: isochorismate synthase, encoded by Cucsa.197540
2. H+ + isochorismate + 2-oxoglutarate => (1R,2S,5S,6S)-2-succinyl-5-enolpyruvyl-6-hydroxycyclohex-3-ene-1-carboxylate + CO2 (EC 2.2.1.9; 2.5.1.64-RXN)
   enzyme: 2-succinyl-5-enolpyruvyl-6-hydroxy-3-cyclohexene-1-carboxylate synthase, encoded by Cucsa.284260
3. (1R,2S,5S,6S)-2-succinyl-5-enolpyruvyl-6-hydroxycyclohex-3-ene-1-carboxylate => (1R,6R)-6-hydroxy-2-succinylcyclohexa-2,4-diene-1-carboxylate + pyruvate (EC 4.2.99.20; RXN-9310)
   enzyme: (1R,6R)-2-succinyl-6-hydroxy-2,4-cyclohexadiene-1-carboxylate synthase, encoded by Cucsa.284260
4. (1R,6R)-6-hydroxy-2-succinylcyclohexa-2,4-diene-1-carboxylate => 2-succinylbenzoate + H2O (EC 4.2.1.113; O-SUCCINYLBENZOATE-COA-SYN-RXN)
   enzyme: o-succinylbenzoate synthase, encoded by Cucsa.284260
5. 2-succinylbenzoate + coenzyme A + ATP => 4-(2'-carboxyphenyl)-4-oxobutyryl-CoA + AMP + diphosphate (EC 6.2.1.26; O-SUCCINYLBENZOATE-COA-LIG-RXN)
   no enzyme is linked to this step in the database
6. H+ + 4-(2'-carboxyphenyl)-4-oxobutyryl-CoA => 1,4-dihydroxy-2-naphthoyl-CoA + H2O (EC 4.1.3.36; NAPHTHOATE-SYN-RXN)
   enzyme: 1,4-dihydroxy-2-naphthoyl-CoA synthase, encoded by Cucsa.286130
7. 1,4-dihydroxy-2-naphthoyl-CoA + H2O => H+ + 1,4-dihydroxy-2-naphthoate + coenzyme A (EC 3.1.2.28; RXN-9311)
   enzyme: 1,4-dihydroxy-2-naphthoyl-CoA hydrolase, encoded by Cucsa.252060, Cucsa.252070, Cucsa.284260

Genes (5): Cucsa.197540, Cucsa.284260, Cucsa.286130, Cucsa.252060, Cucsa.252070

Identifier: PWY-5837
Pathway class: 1,4-Dihydroxy-2-Naphthoate Biosynthesis
Part of: superpathway of phylloquinol biosynthesis
Linked pathways: 1,4-dihydroxy-2-naphthoate -> demethylmenaquinol-8 biosynthesis I
Evidence in the reference record: experimental

Summary (from the reference record of this pathway):
2-carboxy-1,4-naphthoquinol is a branch point metabolite leading to the biosynthesis of menaquinone (vitamin K2, in bacteria), phylloquinone (vitamin K1 in plants), and many plant pigments, including some two-ring naphthoquinones (such as lawsone and juglone) and the three-ring anthraquinones (such as alizarin and munjistin). These pigments are mostly found in Rubiaceae, where at least some of them are phytoalexins involved in plant defense. Many of these pigments were used as dyes since the early human history. The benzenoid ring (or A ring) of 1,4-dihydroxy-2-naphthoate is derived from chorismate, derived via the shikimate pathway. The quinone ring (or B ring) is formed by addition of 2-oxoglutarate.
